RNA biosynthesis > transcriptional activation > LIM transcription factor
Arabidopsis thaliana, MapMan bin assignment (Mercator4 X4, Ensembl Plants 39)

Identifier: 15.7.44
Parent bin: RNA biosynthesis > transcriptional activation

Genes assigned to this bin (5):
- WLIM2b (GATA type zinc finger transcription factor family protein)
- PLIM2c (GATA type zinc finger transcription factor family protein)
- PLIM2a (GATA type zinc finger transcription factor family protein)
- WLIM2a (GATA type zinc finger transcription factor family protein)
- WLIM1 (GATA type zinc finger transcription factor family protein)
